A KEGG organism pathway
Organism: Methylotenera mobilis (Prokaryotes > Bacteria > Betaproteobacteria > Methylotenera)
Derived from the reference map by orthology, which does not show that the pathway is active here.

Reactions
- L-Methionine => S-Adenosyl-L-methionine. Orthophosphate + Diphosphate + S-Adenosyl-L-methionine <=> ATP + L-Methionine + H2O (R00177, EC 2.5.1.6). Catalysed by S-adenosylmethionine synthetase: Mmol_2193.
- 3-Dehydroshikimate => 3,5-Dehydroshikimate. 3-Dehydroshikimate + NADP+ <=> 3,5-Dehydroshikimate + NADPH + H+ (R12885, EC 1.1.1.25). Catalysed by shikimate dehydrogenase: Mmol_2136.

The pathway described above: Biosynthesis of various plant secondary metabolites - Methylotenera mobilis
KEGG pathway mmb00999
Class: Metabolism > Biosynthesis of other secondary metabolites
